FMN biosynthesis in Paramagnetospirillum magneticum AMB-1

Class: Cofactor biosynthesis. Proteins placed by automatic annotation (unreviewed entries).

Sub-pathway: FMN from riboflavin (ATP route)
Step 1 of 1: riboflavin kinase (EC 2.7.1.26); FAD synthase (EC 2.7.7.2). Genes: amb0832 (Q2W939)
  riboflavin + ATP = FMN + ADP + H(+) [RHEA:14357]
  FMN + ATP + H(+) = FAD + diphosphate [RHEA:17237]
